# Protein modification > hydroxylation > prolyl hydroxylase

Organism: Miscanthus sinensis
Source: MapMan bin assignment (PLAZA 5.0)

Genes assigned to this bin (20):
- Misin16G179000
- Misin03G057200
- Misin01G227600
- Misin07G551900
- Misin17G183300
- MisinT096100
- Misin02G028200
- Misin12G045500
- Misin01G043300
- Misin03G057300
- Misin15G125200
- Misin02G058600
- Misin04G064800
- Misin02G219700
- Misin11G032300
- Misin01G193400
- Misin01G066500
- Misin15G125100
- Misin07G551800
- Misin02G182800

Identifier: 18.9.1
Parent bin: Protein modification > hydroxylation
